# Cytoskeleton organisation > actin and tubulin folding > CCT chaperonin folding complex

Organism: Zostera marina
Source: MapMan bin assignment (PLAZA 5.0)

Cytoskeleton organisation > actin and tubulin folding > CCT chaperonin folding complex > subunit alpha (CCT1) (2):
Zosma03g15480, Zosma01g34510

Cytoskeleton organisation > actin and tubulin folding > CCT chaperonin folding complex > subunit beta (CCT2) (2):
Zosma03g32250 Zosma06g00410

Cytoskeleton organisation > actin and tubulin folding > CCT chaperonin folding complex > subunit gamma (CCT3) (2):
- Zosma05g23160
- Zosma06g00490

Cytoskeleton organisation > actin and tubulin folding > CCT chaperonin folding complex > subunit delta (CCT4) (2):
Zosma06g07490, Zosma04g02290

Cytoskeleton organisation > actin and tubulin folding > CCT chaperonin folding complex > subunit epsilon (CCT5) (2):
Zosma04g02560, Zosma05g14970

Cytoskeleton organisation > actin and tubulin folding > CCT chaperonin folding complex > subunit zeta (CCT6) (2):
- Zosma06g01390
- Zosma06g09620

Cytoskeleton organisation > actin and tubulin folding > CCT chaperonin folding complex > subunit eta (CCT7) (2):
- Zosma06g16990
- Zosma04g20010

Cytoskeleton organisation > actin and tubulin folding > CCT chaperonin folding complex > subunit theta (CCT8) (1):
Zosma06g05730

Identifier: 20.3.1
Parent bin: Cytoskeleton organisation > actin and tubulin folding
Child terms with annotated genes: Cytoskeleton organisation > actin and tubulin folding > CCT chaperonin folding complex > subunit alpha (CCT1) (2); Cytoskeleton organisation > actin and tubulin folding > CCT chaperonin folding complex > subunit beta (CCT2) (2); Cytoskeleton organisation > actin and tubulin folding > CCT chaperonin folding complex > subunit gamma (CCT3) (2); Cytoskeleton organisation > actin and tubulin folding > CCT chaperonin folding complex > subunit delta (CCT4) (2); Cytoskeleton organisation > actin and tubulin folding > CCT chaperonin folding complex > subunit epsilon (CCT5) (2); Cytoskeleton organisation > actin and tubulin folding > CCT chaperonin folding complex > subunit zeta (CCT6) (2); Cytoskeleton organisation > actin and tubulin folding > CCT chaperonin folding complex > subunit eta (CCT7) (2); Cytoskeleton organisation > actin and tubulin folding > CCT chaperonin folding complex > subunit theta (CCT8) (1)
